Phagosome - Thermothielavioides terrestris
KEGG pathway ttt04145
Organism: Thermothielavioides terrestris (Eukaryotes > Fungi > Ascomycetes > Sordariomycetes)
Projected from a reference pathway through KEGG orthologs, so not all of it need apply to this organism.
Class: Cellular Processes > Transport and catabolism

Interactions and regulation (reference wiring, genes placed by orthology):
Key: -> activation, -| inhibition, => induced expression, =| repressed expression, --- binding, -+- dissociation, ..> indirect effect, -/- lost interaction, ... state change.
THITE_2069455 [RAB5B] --- THITE_2111906 [PIK3C3]
the complex of THITE_2122510 [DYNC1H]/THITE_2121090 [DYNC1I]/THITE_2111267 [DYNC1LI] + THITE_2107012 [RAB7A] --- the complex of THITE_2121106 [TUBA]/THITE_2124721 [TUBA] + THITE_2149383 [TUBB]
THITE_2121106 [TUBA]/THITE_2124721 [TUBA] --- THITE_2149383 [TUBB]

Genes:
THITE_2107535: hypothetical protein [K08517]
THITE_2114800: hypothetical protein [K20131]
THITE_2069455: hypothetical protein [K07888]
THITE_2111906: hypothetical protein [K00914; EC 2.7.1.137]
THITE_2109691: hypothetical protein [K12182]
THITE_2107726: hypothetical protein [K02145; EC 7.1.2.2]
THITE_2123899: hypothetical protein [K02147]
THITE_2113249: hypothetical protein [K02148]
THITE_2115138: hypothetical protein [K02149]
THITE_2111793: hypothetical protein [K02150]
THITE_118431: hypothetical protein [K02151]
THITE_2110963: hypothetical protein [K02152]
THITE_2115394: hypothetical protein [K02153]
THITE_2123218: hypothetical protein [K02154]
THITE_2082691: hypothetical protein [K02146]
THITE_2113000: hypothetical protein [K02144]
THITE_2112010: hypothetical protein [K02155]
THITE_2145970: hypothetical protein [K02155]
THITE_57625: hypothetical protein [K02155]
THITE_2047471: hypothetical protein [K03661]
THITE_2113737: hypothetical protein [K20195]
THITE_2107012: hypothetical protein [K07897; EC 3.6.5.2]
THITE_2122510: hypothetical protein [K10413]
THITE_2121090: hypothetical protein [K10415]
THITE_2111267: hypothetical protein [K10416]
THITE_2069898: hypothetical protein [K10418]
THITE_33410: hypothetical protein [K10419]
THITE_2109326: hypothetical protein [K04648]
THITE_2123244: hypothetical protein [K04648]
THITE_2090132: hypothetical protein [K10426]
THITE_2109184: hypothetical protein [K10427]
THITE_2110071: hypothetical protein [K10428]
THITE_2108839: Actin2-like protein [K16575]
THITE_2121106: hypothetical protein [K07374]
THITE_2124721: hypothetical protein [K07374]
THITE_2149383: hypothetical protein [K07375]
THITE_164797: hypothetical protein [K20183]
THITE_2148406: hypothetical protein [K20179]
THITE_2117942: hypothetical protein [K20184]
THITE_2119126: hypothetical protein [K20180]
THITE_2118746: hypothetical protein [K20181]
THITE_2121546: hypothetical protein [K20182]
THITE_2121365: hypothetical protein [K00921; EC 2.7.1.150]
THITE_2119045: hypothetical protein [K10089]
THITE_2107851: hypothetical protein [K10956]
THITE_2121054: hypothetical protein [K09481]
THITE_2108525: hypothetical protein [K07342]
THITE_2121824: hypothetical protein [K08054]
THITE_2117168: hypothetical protein [K21421; EC 1.-.-.-]
THITE_2111869: hypothetical protein [K04392]
THITE_2113558: hypothetical protein [K08334]
THITE_2091354: hypothetical protein [K21249]
THITE_2114911: hypothetical protein [K08333; EC 2.7.11.1]
THITE_2171560: hypothetical protein [K08341]
THITE_2116815: hypothetical protein [K08342; EC 3.4.22.-]
THITE_2093517: hypothetical protein [K08339]
THITE_2034879: hypothetical protein [K08336]
THITE_2140706: hypothetical protein [K08337]
THITE_2111497: hypothetical protein [K08343]
THITE_2115482: hypothetical protein [K08515]
THITE_2110762: hypothetical protein [K22644]
THITE_2146152: hypothetical protein [K01077; EC 3.1.3.1]
